Pathway: Other types of O-glycan biosynthesis - Corynebacterium ammoniagenes
KEGG pathway camg00514
Organism: Corynebacterium ammoniagenes (Prokaryotes > Bacteria > Actinomycetota > Corynebacterium)
Derived from the reference map by orthology, which does not show that the pathway is active here.
Class: Metabolism > Glycan biosynthesis and metabolism

[Reactions]
Dolichyl phosphate D-mannose + [Protein]-L-serine <=> Dolichyl phosphate + G13027 (R07620, EC 2.4.1.109). Catalysed by dolichyl-phosphate-mannose-protein mannosyltransferase: CAMM_09310.
